L-proline biosynthesis in Gossypium schwendimanii

Class: Amino-acid biosynthesis. Proteins placed by automatic annotation (unreviewed entries).

Sub-pathway: L-glutamate 5-semialdehyde from L-glutamate
Step 2 of 2: glutamate-5-semialdehyde dehydrogenase (EC 1.2.1.41); glutamate 5-kinase (EC 2.7.2.11). Genes: Goshw_005184 (A0A7J9LKC4), Goshw_011369 (A0A7J9MHC2), Goshw_008920 (A0A7J9MMI0)
  L-glutamate 5-semialdehyde + phosphate + NADP(+) = L-glutamyl 5-phosphate + NADPH + H(+) [RHEA:19541]
  L-glutamate + ATP = L-glutamyl 5-phosphate + ADP [RHEA:14877]

Sub-pathway: L-glutamate 5-semialdehyde from L-ornithine
Step 1 of 1: ornithine aminotransferase (EC 2.6.1.13). Genes: Goshw_014876 (A0A7J9MBN2), Goshw_028952 (A0A7J9MFE0)
  a 2-oxocarboxylate + L-ornithine = L-glutamate 5-semialdehyde + an L-alpha-amino acid [RHEA:13877]

Sub-pathway: L-proline from L-glutamate 5-semialdehyde
Step 1 of 1: pyrroline-5-carboxylate reductase (EC 1.5.1.2). Genes: Goshw_021324 (A0A7J9KMJ7)
  L-proline + NADP(+) = (S)-1-pyrroline-5-carboxylate + NADPH + 2 H(+) [RHEA:14109]
